Ubiquinone biosynthesis in Salipiger abyssi

Class: Cofactor biosynthesis. Proteins placed by automatic annotation (unreviewed entries).

Member: 4-hydroxybenzoate polyprenyltransferase (EC 2.5.1.39). Genes: ubiA (Ga0080574_TMP1233, A0A1P8UQD1)
  all-trans-octaprenyl diphosphate + 4-hydroxybenzoate = 4-hydroxy-3-(all-trans-octaprenyl)benzoate + diphosphate [RHEA:27782]
Member: 2-methoxy-6-polyprenyl-1,4-benzoquinol methylase (EC 2.1.1.201); demethylmenaquinone methyltransferase (EC 2.1.1.163). Genes: ubiE (Ga0080574_TMP2342, A0A1P8UTK8)
  a 2-methoxy-6-(all-trans-polyprenyl)benzene-1,4-diol + S-adenosyl-L-methionine = a 5-methoxy-2-methyl-3-(all-trans-polyprenyl)benzene-1,4-diol + S-adenosyl-L-homocysteine + H(+) [RHEA:28286]
  a 2-demethylmenaquinol + S-adenosyl-L-methionine = a menaquinol + S-adenosyl-L-homocysteine + H(+) [RHEA:42640]
Member: 3-demethylubiquinol 3-O-methyltransferase (EC 2.1.1.64); 2-polyprenyl-6-hydroxyphenol methylase (EC 2.1.1.222). Genes: ubiG (Ga0080574_TMP2247, A0A1P8UT67)
  a 3-demethylubiquinol + S-adenosyl-L-methionine = a ubiquinol + S-adenosyl-L-homocysteine + H(+) [RHEA:44380]
  a 3-(all-trans-polyprenyl)benzene-1,2-diol + S-adenosyl-L-methionine = a 2-methoxy-6-(all-trans-polyprenyl)phenol + S-adenosyl-L-homocysteine + H(+) [RHEA:31411]
Other members. Genes: Ga0080574_TMP1278 (A0A1P8UQE3), Ga0080574_TMP1729 (A0A1P8URP5), Ga0080574_TMP2341 (A0A1P8UTD4)
